A KEGG organism pathway
Organism: Lactococcus formosensis (Prokaryotes > Bacteria > Bacilli > Lactococcus)
Derived from the reference map by orthology, which does not show that the pathway is active here.
Only part of this genome's gene assignments is listed here.

[Reaction sequence 1 (genes listed for only part of it)]
Step 1: GTP => Formamidopyrimidine nucleoside triphosphate. GTP + H2O <=> Formamidopyrimidine nucleoside triphosphate (R00428, EC 3.5.4.16). Catalysed by GTP cyclohydrolase IA: folE (LMK00_05325).
Step 2: Formamidopyrimidine nucleoside triphosphate => 2,5-Diaminopyrimidine nucleoside triphosphate. Formamidopyrimidine nucleoside triphosphate + H2O <=> 2,5-Diaminopyrimidine nucleoside triphosphate + Formate (R05046, EC 3.5.4.16). Catalysed by GTP cyclohydrolase IA: folE.
Step 3: 2,5-Diaminopyrimidine nucleoside triphosphate <=> 2,5-Diamino-6-(5'-triphosphoryl-3',4'-trihydroxy-2'-oxopentyl)-amino-4-oxopyrimidine (R05048, EC 3.5.4.16). Catalysed by GTP cyclohydrolase IA: folE.
Step 4: 2,5-Diamino-6-(5'-triphosphoryl-3',4'-trihydroxy-2'-oxopentyl)-amino-4-oxopyrimidine => 7,8-Dihydroneopterin 3'-triphosphate. 7,8-Dihydroneopterin 3'-triphosphate + H2O <=> 2,5-Diamino-6-(5'-triphosphoryl-3',4'-trihydroxy-2'-oxopentyl)-amino-4-oxopyrimidine (R04639, EC 3.5.4.16). Catalysed by GTP cyclohydrolase IA: folE.
Step 5: 7,8-Dihydroneopterin 3'-triphosphate => Dihydroneopterin phosphate. 7,8-Dihydroneopterin 3'-triphosphate + H2O <=> Dihydroneopterin phosphate + Diphosphate (R04638, EC 3.6.1.67). Catalysed by dihydroneopterin triphosphate pyrophosphohydrolase: LMK00_05335.
Step 6: Dihydroneopterin phosphate => 7,8-Dihydroneopterin. Reaction R04621.
Step 7: 7,8-Dihydroneopterin => 6-(Hydroxymethyl)-7,8-dihydropterin. 7,8-Dihydroneopterin <=> Glycolaldehyde + 6-(Hydroxymethyl)-7,8-dihydropterin (R03504, EC 4.1.2.25). Catalysed by 7,8-dihydroneopterin aldolase/epimerase/oxygenase: folB (LMK00_05320).
Step 8: 6-(Hydroxymethyl)-7,8-dihydropterin => 6-Hydroxymethyl-7,8-dihydropterin diphosphate. ATP + 6-(Hydroxymethyl)-7,8-dihydropterin <=> AMP + 6-Hydroxymethyl-7,8-dihydropterin diphosphate (R03503, EC 2.7.6.3). Catalysed by 2-amino-4-hydroxy-6-hydroxymethyldihydropteridine diphosphokinase: folE.
Step 9: From the product of step 7: 6-(Hydroxymethyl)-7,8-dihydropterin => Dihydropteroate. 6-(Hydroxymethyl)-7,8-dihydropterin + 4-Aminobenzoate <=> Dihydropteroate + H2O (R03066, EC 2.5.1.15). Catalysed by dihydropteroate synthase: folP (LMK00_05330).
Step 10: From the product of step 8: 6-Hydroxymethyl-7,8-dihydropterin diphosphate => Dihydropteroate. 6-Hydroxymethyl-7,8-dihydropterin diphosphate + 4-Aminobenzoate <=> Diphosphate + Dihydropteroate (R03067, EC 2.5.1.15). Catalysed by dihydropteroate synthase: folP.
Step 11: Dihydropteroate => Dihydrofolate. ATP + Dihydropteroate + L-Glutamate <=> ADP + Orthophosphate + Dihydrofolate (R02237, EC 6.3.2.12, 6.3.2.17). Catalysed by dihydrofolate synthase / folylpolyglutamate synthase: LMK00_05340.
Step 12: Dihydrofolate <=> Tetrahydrofolate. Tetrahydrofolate + NAD+ <=> Dihydrofolate + NADH + H+ (R00936, EC 1.5.1.3). Catalysed by dihydrofolate reductase: LMK00_05300. Alternatively: Tetrahydrofolate + NADP+ <=> Dihydrofolate + NADPH + H+ (R00939, EC 1.5.1.3). Catalysed by dihydrofolate reductase: LMK00_05300.

[Further reactions]
* 7,8-Dihydroneopterin => 7,8-Dihydroxanthopterin. 7,8-Dihydroneopterin + Oxygen <=> 7,8-Dihydroxanthopterin + Formate + Glycolaldehyde (R11037, EC 1.13.11.81). Catalysed by 7,8-dihydroneopterin aldolase/epimerase/oxygenase: folB.
* 7,8-Dihydroneopterin <=> 7,8-Dihydromonapterin (R11073, EC 5.1.99.8). Catalysed by 7,8-dihydroneopterin aldolase/epimerase/oxygenase: folB.
* Dihydrofolate <=> Folate. Dihydrofolate + NAD+ <=> Folate + NADH + H+ (R02235, EC 1.5.1.3). Catalysed by dihydrofolate reductase: LMK00_05300.
* Folate => Tetrahydrofolate. Tetrahydrofolate + 2 NAD+ <=> Folate + 2 NADH + 2 H+ (R00937, EC 1.5.1.3). Catalysed by dihydrofolate reductase: LMK00_05300.
* Tetrahydrofolate <=> THF-L-glutamate. ATP + Tetrahydrofolate + L-Glutamate <=> ADP + Orthophosphate + THF-L-glutamate (R00942, EC 6.3.2.17). Catalysed by dihydrofolate synthase / folylpolyglutamate synthase: LMK00_05340.
* Folate => Tetrahydrofolate. Tetrahydrofolate + 2 NADP+ <=> Folate + 2 NADPH + 2 H+ (R00940, EC 1.5.1.3). Catalysed by dihydrofolate reductase: LMK00_05300.
* Dihydrofolate <=> Folate. Dihydrofolate + NADP+ <=> Folate + NADPH + H+ (R02236, EC 1.5.1.3). Catalysed by dihydrofolate reductase: LMK00_05300.
* 7,8-Dihydrobiopterin => Tetrahydrobiopterin. Tetrahydrobiopterin + NADP+ <=> 7,8-Dihydrobiopterin + NADPH + H+ (R11765, EC 1.5.1.3). Catalysed by dihydrofolate reductase: LMK00_05300.
* THF-polyglutamate <=> THF-polyglutamate. ATP + THF-polyglutamate(n) + L-Glutamate <=> ADP + Orthophosphate + THF-polyglutamate(n+1) (R04241, EC 6.3.2.17). Catalysed by dihydrofolate synthase / folylpolyglutamate synthase: LMK00_05340.

The pathway described above: Folate biosynthesis - Lactococcus formosensis
KEGG pathway lfo00790
Class: Metabolism > Metabolism of cofactors and vitamins

[Modules complete in this genome]
* Tetrahydrofolate biosynthesis, GTP => THF (M00126)
